# Protein modification > targeting peptide maturation > endomembrane system > SPC endoplasmic signal peptidase complex > catalytic component SEC11

Organism: Brassica rapa
Source: MapMan bin assignment (PLAZA 5.0)

Genes assigned to this bin (5):
- BraA05t20784Z
- BraA05t22192Z
- BraA06t23392Z
- BraA08t32259Z
- BraA01t03887Z

Identifier: 18.11.1.1.1
Parent bin: Protein modification > targeting peptide maturation > endomembrane system > SPC endoplasmic signal peptidase complex
